PH01000915G0320 targets
Phyllostachys heterocycla, PlantRegMap

Method: promoter scan with the factor's binding motif, no further support

Genes with the motif in their promoter (147):
PH01000152G1440, PH01000773G0150, PH01000309G1240, PH01002707G0300, PH01001050G0100, PH01007618G0010, PH01000426G1050, PH01001457G0160, PH01001832G0330, PH01000762G0560, PH01000658G0310, PH01000035G1530, PH01000152G0980, PH01001995G0110, PH01005809G0030, PH01008653G0010, PH01001005G0670, PH01000160G0960, PH01003454G0070, PH01002143G0260, PH01000505G0200, PH01000273G0950, PH01000585G0720, PH01084482G0010, PH01000204G0350,
PH01000888G0660, PH01000001G2410, PH01004713G0040, PH01000393G0310, PH01000284G0980, PH01000519G0370, PH01000046G2070, PH01000947G0460, PH01001475G0410, PH01002819G0060, PH01000313G0200, PH01002467G0130, PH01000690G0040, PH01000541G0760, PH01000277G0400, PH01000464G0390, PH01000997G0500, PH01000460G0750, PH01002729G0130, PH01001287G0430, PH01003464G0110, PH01005827G0020, PH01000031G0320, PH01001668G0130, PH01000026G0420,
PH01000006G3240, PH01001206G0010, PH01000746G0770, PH01002725G0230, PH01000677G0610, PH01000333G0630, PH01000170G1250, PH01004287G0060, PH01000478G0680, PH01000878G0500, PH01000126G1470, PH01002743G0130, PH01003040G0170, PH01002397G0070, PH01000791G0850, PH01004399G0050, PH01000000G1400, PH01001493G0410, PH01004826G0040, PH01001314G0550, PH01000010G2990, PH01000252G1050, PH01003139G0180, PH01002134G0120, PH01001970G0310,
PH01003729G0080, PH01003433G0010, PH01000885G0050, PH01001629G0390, PH01001870G0370, PH01000012G2160, PH01001806G0080, PH01003819G0180, PH01000815G0650, PH01000419G0490, PH01000160G0870, PH01000955G0030, PH01000965G0530, PH01000044G1910, PH01001593G0470, PH01001171G0230, PH01000166G0300, PH01001982G0470, PH01000118G0520, PH01000511G0790, PH01000000G4410, PH01000375G0060, PH01002362G0220, PH01002971G0120, PH01001252G0290,
PH01000530G0870, PH01106225G0010, PH01003072G0160, PH01002264G0170, PH01000158G0510, PH01002092G0390, PH01000109G1180, PH01000359G0920, PH01004797G0010, PH01013599G0010, PH01003166G0160, PH01006618G0010, PH01001541G0130, PH01000124G0300, PH01001761G0100, PH01000078G1770, PH01000215G0450, PH01000558G0660, PH01000144G1500, PH01005166G0070, PH01000432G0070, PH01001275G0360, PH01000604G0690, PH01069730G0010, PH01000721G0070,
PH01000569G0400, PH01000019G1620, PH01004610G0140, PH01001713G0120, PH01002734G0140, PH01000357G0160, PH01002719G0120, PH01002636G0210, PH01000225G0090, PH01005486G0040, PH01000312G0740, PH01001123G0290, PH01000002G3370, PH01005429G0020, PH01000195G0640, PH01001996G0040, PH01000500G0500, PH01000012G0560, PH01000896G0290, PH01002633G0080, PH01001552G0100, PH01000700G0430
